A KEGG organism pathway
Organism: Nostocales cyanobacterium HT-58-2 (Prokaryotes > Bacteria > Cyanobacteriota > unclassified Nostocales)
The steps and any description are KEGG's general ones. This genome's genes are matched to them by orthology.

Reaction sequence 1
1) L-Glutamate => L-Glutamyl 5-phosphate. ATP + L-Glutamate <=> ADP + L-Glutamyl 5-phosphate (R00239, EC 2.7.2.11). Catalysed by glutamate 5-kinase: BZZ01_00865.
2) L-Glutamyl 5-phosphate => L-Glutamate 5-semialdehyde. L-Glutamate 5-semialdehyde + Orthophosphate + NADP+ <=> L-Glutamyl 5-phosphate + NADPH + H+ (R03313, EC 1.2.1.41). Catalysed by glutamate-5-semialdehyde dehydrogenase: BZZ01_18170, BZZ01_26820.
3) L-Glutamate 5-semialdehyde <=> (S)-1-Pyrroline-5-carboxylate. L-Glutamate 5-semialdehyde <=> (S)-1-Pyrroline-5-carboxylate + H2O (R03314). Non-enzymatic.
4) (S)-1-Pyrroline-5-carboxylate <=> L-Proline. L-Proline + NADP+ <=> (S)-1-Pyrroline-5-carboxylate + NADPH + H+ (R01251, EC 1.5.1.2). Catalysed by pyrroline-5-carboxylate reductase: BZZ01_25500.

Reaction sequence 2
1) L-Proline => (S)-1-Pyrroline-5-carboxylate. L-Proline + Quinone <=> (S)-1-Pyrroline-5-carboxylate + Hydroquinone (R01253, EC 1.5.5.2). Catalysed by RHH-type transcriptional regulator, proline utilization regulon repressor / proline dehydrogenase / delta 1-pyrroline-5-carboxylate dehydrogenase: BZZ01_08310.
2) (S)-1-Pyrroline-5-carboxylate <=> L-Glutamate 5-semialdehyde. L-Glutamate 5-semialdehyde <=> (S)-1-Pyrroline-5-carboxylate + H2O (R03314). Non-enzymatic.
3) L-Glutamate 5-semialdehyde => L-Glutamate. L-Glutamate 5-semialdehyde + NADP+ + H2O <=> L-Glutamate + NADPH + H+ (R13148, EC 1.2.1.88). Catalysed by RHH-type transcriptional regulator, proline utilization regulon repressor / proline dehydrogenase / delta 1-pyrroline-5-carboxylate dehydrogenase: BZZ01_08310.

Reaction sequence 3
1) L-Ornithine <=> L-Glutamate 5-semialdehyde. L-Ornithine + 2-Oxoglutarate <=> L-Glutamate 5-semialdehyde + L-Glutamate (R00667, EC 2.6.1.13). Catalysed by ornithine--oxo-acid transaminase: BZZ01_15025.
2) L-Glutamate 5-semialdehyde <=> (S)-1-Pyrroline-5-carboxylate. L-Glutamate 5-semialdehyde <=> (S)-1-Pyrroline-5-carboxylate + H2O (R03314). Non-enzymatic.
3) (S)-1-Pyrroline-5-carboxylate <=> L-Proline. L-Proline + NAD+ <=> (S)-1-Pyrroline-5-carboxylate + NADH + H+ (R01248, EC 1.5.1.2). Catalysed by pyrroline-5-carboxylate reductase: BZZ01_25500. Alternatively: Reaction R01251 (BZZ01_25500), as in step 4 of reaction sequence 1.
4) L-Proline => (S)-1-Pyrroline-5-carboxylate. Reaction R01253 (BZZ01_08310), as in step 1 of reaction sequence 2.

Reaction sequence 4 (genes listed for only part of it)
1) L-Arginine => Agmatine. L-Arginine <=> Agmatine + CO2 (R00566, EC 4.1.1.19). Catalysed by arginine decarboxylase: BZZ01_31500.
2) Agmatine => Putrescine. Agmatine + H2O <=> Putrescine + Urea (R01157, EC 3.5.3.11). Catalysed by agmatinase: BZZ01_22375.
3) New starting compound: S-Adenosyl-L-methionine => S-Adenosylmethioninamine. Reaction R00178. No gene is listed for this step.
4) S-Adenosylmethioninamine + Putrescine => Spermidine. Reaction R01920. No gene is listed for this step.

Reaction sequence 5 (genes listed for only part of it)
1) Putrescine => N-Acetylputrescine. Reaction R01156. No gene is listed for this step.
2) N-Acetylputrescine => N4-Acetylaminobutanal. N-Acetylputrescine + H2O + Oxygen <=> N4-Acetylaminobutanal + Ammonia + Hydrogen peroxide (R04025, EC 1.4.3.4). Catalysed by monoamine oxidase: BZZ01_12420, BZZ01_18105.
3) N4-Acetylaminobutanal => 4-Acetamidobutanoate. N4-Acetylaminobutanal + NAD+ + H2O <=> 4-Acetamidobutanoate + NADH + H+ (R05050, EC 1.2.1.3). Catalysed by aldehyde dehydrogenase (NAD+): BZZ01_17925.
4) 4-Acetamidobutanoate => 4-Aminobutanoate. Reaction R01987. No gene is listed for this step.

Further reactions
* L-Arginine => L-Ornithine. L-Arginine + 2 H2O <=> L-Ornithine + CO2 + 2 Ammonia (R13308, EC 3.5.3.27). Catalysed by arginine dihydrolase / ornithine cyclodeaminase: BZZ01_06165.
* 4-Guanidinobutanamide => 4-Guanidinobutanoate. 4-Guanidinobutanamide + H2O <=> 4-Guanidinobutanoate + Ammonia (R03180, EC 3.5.1.4). Catalysed by amidase: BZZ01_16105, BZZ01_21030.
* 4-Aminobutyraldehyde => 4-Aminobutanoate. 4-Aminobutyraldehyde + NADP+ + H2O <=> 4-Aminobutanoate + NADPH + H+ (R01986, EC 1.2.1.3). Catalysed by aldehyde dehydrogenase (NAD+): BZZ01_17925.
* 4-Aminobutyraldehyde => 4-Aminobutanoate. 4-Aminobutyraldehyde + NAD+ + H2O <=> 4-Aminobutanoate + NADH + H+ (R02549, EC 1.2.1.3). Catalysed by aldehyde dehydrogenase (NAD+): BZZ01_17925.
* Agmatine => N1-[(S)-3-amino-3-carboxypropyl]agmatine. N1-[(S)-3-amino-3-carboxypropyl]agmatine + NADP+ + H2O <=> Agmatine + L-Aspartate 4-semialdehyde + NADPH + H+ (R13291, EC 1.5.1.55). Catalysed by carboxyaminopropylagmatine dehydrogenase: BZZ01_15350.
* N1-[(S)-3-amino-3-carboxypropyl]agmatine => N1-(3-Aminopropyl)agmatine. N1-[(S)-3-amino-3-carboxypropyl]agmatine <=> N1-(3-Aminopropyl)agmatine + CO2 (R13284, EC 4.1.1.127). Catalysed by carboxyaminopropylagmatine decarboxylase: BZZ01_15345.
* Creatinine <=> Creatine. Creatinine + H2O <=> Creatine (R01884, EC 3.5.2.10). Catalysed by creatinine amidohydrolase: BZZ01_10090, BZZ01_28555.
* Creatinine => N-Methylhydantoin. Creatinine + H2O <=> N-Methylhydantoin + Ammonia (R02922, EC 3.5.4.21). Catalysed by cytosine/creatinine deaminase: BZZ01_27145.
* N-Methylhydantoin <=> N-Carbamoylsarcosine. ATP + N-Methylhydantoin + 2 H2O <=> ADP + Orthophosphate + N-Carbamoylsarcosine (R03187, EC 3.5.2.14). Catalysed by N-methylhydantoinase B: BZZ01_20525.
* L-Glutamate 5-semialdehyde => L-Glutamate. L-Glutamate 5-semialdehyde + NAD+ + H2O <=> L-Glutamate + NADH + H+ (R00245, EC 1.2.1.88). Catalysed by RHH-type transcriptional regulator, proline utilization regulon repressor / proline dehydrogenase / delta 1-pyrroline-5-carboxylate dehydrogenase: BZZ01_08310.
* (S)-1-Pyrroline-5-carboxylate => L-Glutamate. (S)-1-Pyrroline-5-carboxylate + NAD+ + 2 H2O <=> L-Glutamate + NADH + H+ (R00707, EC 1.2.1.88). Catalysed by RHH-type transcriptional regulator, proline utilization regulon repressor / proline dehydrogenase / delta 1-pyrroline-5-carboxylate dehydrogenase: BZZ01_08310.
* L-1-Pyrroline-3-hydroxy-5-carboxylate => Hydroxyproline. Hydroxyproline + NAD+ <=> L-1-Pyrroline-3-hydroxy-5-carboxylate + NADH + H+ (R03291, EC 1.5.1.2). Catalysed by pyrroline-5-carboxylate reductase: BZZ01_25500.
* L-1-Pyrroline-3-hydroxy-5-carboxylate => Hydroxyproline. Hydroxyproline + NADP+ <=> L-1-Pyrroline-3-hydroxy-5-carboxylate + NADPH + H+ (R03293, EC 1.5.1.2). Catalysed by pyrroline-5-carboxylate reductase: BZZ01_25500.
* L-4-Hydroxyglutamate semialdehyde => L-erythro-4-Hydroxyglutamate. L-erythro-4-Hydroxyglutamate + NADH + H+ <=> L-4-Hydroxyglutamate semialdehyde + NAD+ + H2O (R05051, EC 1.2.1.88). Catalysed by RHH-type transcriptional regulator, proline utilization regulon repressor / proline dehydrogenase / delta 1-pyrroline-5-carboxylate dehydrogenase: BZZ01_08310.
* L-erythro-4-Hydroxyglutamate => (4R)-4-Hydroxy-2-oxoglutarate. L-erythro-4-Hydroxyglutamate + 2-Oxoglutarate <=> (4R)-4-Hydroxy-2-oxoglutarate + L-Glutamate (R05052, EC 2.6.1.1). Catalysed by aspartate aminotransferase: BZZ01_11905.
* L-1-Pyrroline-3-hydroxy-5-carboxylate => L-erythro-4-Hydroxyglutamate. L-1-Pyrroline-3-hydroxy-5-carboxylate + NAD+ + 2 H2O <=> L-erythro-4-Hydroxyglutamate + NADH + H+ (R04444, EC 1.2.1.88). Catalysed by RHH-type transcriptional regulator, proline utilization regulon repressor / proline dehydrogenase / delta 1-pyrroline-5-carboxylate dehydrogenase: BZZ01_08310.
* L-1-Pyrroline-3-hydroxy-5-carboxylate => L-erythro-4-Hydroxyglutamate. L-1-Pyrroline-3-hydroxy-5-carboxylate + NADP+ + 2 H2O <=> L-erythro-4-Hydroxyglutamate + NADPH + H+ (R04445, EC 1.2.1.88). Catalysed by RHH-type transcriptional regulator, proline utilization regulon repressor / proline dehydrogenase / delta 1-pyrroline-5-carboxylate dehydrogenase: BZZ01_08310.
* L-Ornithine <=> L-Proline. L-Ornithine <=> L-Proline + Ammonia (R00671, EC 4.3.1.12). Catalysed by arginine dihydrolase / ornithine cyclodeaminase: BZZ01_06165.
* Peptide => L-Proline. Peptide + H2O <=> L-Proline + Peptide (R00135, EC 3.4.11.5). Catalysed by proline iminopeptidase: BZZ01_05930.

The pathway described above: Arginine and proline metabolism - Nostocales cyanobacterium HT-58-2
KEGG pathway ncn00330
Class: Metabolism > Amino acid metabolism

Modules complete in this genome
* Proline biosynthesis, glutamate => proline (M00015)
* Proline degradation, proline => glutamate (M00970)
